A KEGG organism pathway
Organism: Streptomyces actuosus (Prokaryotes > Bacteria > Actinomycetota > Streptomyces)
Projected from a reference pathway through KEGG orthologs, so not all of it need apply to this organism.
Only part of this genome's gene assignments is listed here.

[Reactions]
- Malonyl-CoA => Dodecanoyl-[acyl-carrier protein]. Malonyl-CoA + Acetyl-CoA <=> Dodecanoyl-[acyl-carrier protein] (R11671). Catalysed by 3-oxoacyl-[acyl-carrier protein] reductase: DMT42_05655, fabG (DMT42_08255), DMT42_08355, DMT42_17910, DMT42_19790, DMT42_20980, DMT42_22615, DMT42_30765, DMT42_36690; enoyl-[acyl-carrier protein] reductase I: DMT42_20975; [acyl-carrier-protein] S-malonyltransferase: DMT42_12355.

Name of this pathway: Prodigiosin biosynthesis - Streptomyces actuosus
KEGG pathway sact00333
Class: Metabolism > Biosynthesis of other secondary metabolites
